Organism: Brochothrix campestris FSL F6-1037. Proteins placed by automatic annotation (unreviewed entries).

Sub-pathway: (S)-tetrahydrodipicolinate from L-aspartate
Step 1 of 4: aspartate kinase (EC 2.7.2.4). Genes: BCAMP_00060 (W7CZF2), BCAMP_02890 (W7D1K3)
  L-aspartate + ATP = 4-phospho-L-aspartate + ADP [RHEA:23776]
Step 3 of 4: 4-hydroxy-tetrahydrodipicolinate synthase (EC 4.3.3.7). Genes: dapA (BCAMP_00065, W7D2L6)
  L-aspartate 4-semialdehyde + pyruvate = (2S,4S)-4-hydroxy-2,3,4,5-tetrahydrodipicolinate + H2O + H(+) [RHEA:34171]
Step 4 of 4: 4-hydroxy-tetrahydrodipicolinate reductase (EC 1.17.1.8). Genes: dapB (BCAMP_09230, W7CF99)
  (S)-2,3,4,5-tetrahydrodipicolinate + NADP(+) + H2O = (2S,4S)-4-hydroxy-2,3,4,5-tetrahydrodipicolinate + NADPH + H(+) [RHEA:35331]
  (S)-2,3,4,5-tetrahydrodipicolinate + NAD(+) + H2O = (2S,4S)-4-hydroxy-2,3,4,5-tetrahydrodipicolinate + NADH + H(+) [RHEA:35323]

Sub-pathway: LL-2,6-diaminopimelate from (S)-tetrahydrodipicolinate (acetylase route)
Step 1 of 3: tetrahydrodipicolinate N-acetyltransferase (EC 2.3.1.89). Genes: dapH (BCAMP_08100, W7CI86)
  (S)-2,3,4,5-tetrahydrodipicolinate + acetyl-CoA + H2O = L-2-acetamido-6-oxoheptanedioate + CoA [RHEA:13085]
Step 3 of 3: N-acetyldiaminopimelate deacetylase (EC 3.5.1.47). Genes: BCAMP_08105 (W7CR40)
  N-acetyl-(2S,6S)-2,6-diaminopimelate + H2O = (2S,6S)-2,6-diaminopimelate + acetate [RHEA:20405]

Sub-pathway: DL-2,6-diaminopimelate from LL-2,6-diaminopimelate
Step 1 of 1: diaminopimelate epimerase (EC 5.1.1.7). Genes: dapF (BCAMP_02540, W7CY99)
  (2S,6S)-2,6-diaminopimelate = meso-2,6-diaminopimelate [RHEA:15393]

Sub-pathway: L-lysine from DL-2,6-diaminopimelate
Step 1 of 1: diaminopimelate decarboxylase (EC 4.1.1.20). Genes: lysA (BCAMP_03120, W7D0X0)
  meso-2,6-diaminopimelate + H(+) = L-lysine + CO2 [RHEA:15101]

Pathway: L-lysine biosynthesis via DAP pathway (amino-acid biosynthesis) in Brochothrix campestris FSL F6-1037.
